A KEGG organism pathway
Organism: Pseudotamlana carrageenivorans (Prokaryotes > Bacteria > Bacteroidota > Pseudotamlana)
Projected from a reference pathway through KEGG orthologs, so not all of it need apply to this organism.

Reaction sequence 1 (genes listed for only part of it):
1. L-Methionine => S-Adenosyl-L-methionine. Orthophosphate + Diphosphate + S-Adenosyl-L-methionine <=> ATP + L-Methionine + H2O (R00177, EC 2.5.1.6). Catalysed by S-adenosylmethionine synthetase: C1A40_09505.
2. S-Adenosyl-L-methionine => S-Adenosyl-L-homocysteine. Reaction R04858. No gene is listed for this step.
3. S-Adenosyl-L-homocysteine => L-Homocysteine. S-Adenosyl-L-homocysteine + H2O <=> Adenosine + L-Homocysteine (R00192, EC 3.13.2.1). Catalysed by adenosylhomocysteinase: C1A40_09075.
4. L-Serine + L-Homocysteine => L-Cystathionine. L-Serine + L-Homocysteine <=> L-Cystathionine + H2O (R01290, EC 4.2.1.22). Catalysed by cystathionine beta-synthase: C1A40_14920.

Reaction sequence 2 (genes listed for only part of it):
1. Tetrahydrofolate <=> 5,10-Methylenetetrahydrofolate. 5,10-Methylenetetrahydrofolate + Glycine + H2O <=> Tetrahydrofolate + L-Serine (R00945, EC 2.1.2.1). Catalysed by glycine hydroxymethyltransferase: glyA (C1A40_00285).
2. 5,10-Methylenetetrahydrofolate <=> 5,10-Methenyltetrahydrofolate. 5,10-Methylenetetrahydrofolate + NADP+ <=> 5,10-Methenyltetrahydrofolate + NADPH (R01220, EC 1.5.1.5). Catalysed by methylenetetrahydrofolate dehydrogenase (NADP+) / methenyltetrahydrofolate cyclohydrolase: C1A40_03590.
3. 5,10-Methenyltetrahydrofolate <=> 10-Formyltetrahydrofolate. 5,10-Methenyltetrahydrofolate + H2O <=> 10-Formyltetrahydrofolate + H+ (R01655, EC 3.5.4.9). Catalysed by methylenetetrahydrofolate dehydrogenase (NADP+) / methenyltetrahydrofolate cyclohydrolase: C1A40_03590.
4. 10-Formyltetrahydrofolate <=> Tetrahydrofolate. Reaction R00943. No gene is listed for this step.

Further reactions:
  5-Methyltetrahydrofolate <=> Tetrahydrofolate. 5-Methyltetrahydrofolate + L-Homocysteine <=> Tetrahydrofolate + L-Methionine (R00946, EC 2.1.1.13). Catalysed by 5-methyltetrahydrofolate--homocysteine methyltransferase: C1A40_09720, metH (C1A40_09730).
  Tetrahydrofolate <=> 5,10-Methylenetetrahydrofolate. [Protein]-S8-aminomethyldihydrolipoyllysine + Tetrahydrofolate <=> Dihydrolipoylprotein + 5,10-Methylenetetrahydrofolate + Ammonia (R04125, EC 2.1.2.10). Catalysed by glycine cleavage system T protein (aminomethyltransferase): gcvT (C1A40_15170).
  5,10-Methylenetetrahydrofolate <=> Dihydrofolate. dUMP + 5,10-Methylenetetrahydrofolate <=> Dihydrofolate + dTMP (R02101, EC 2.1.1.45). Catalysed by thymidylate synthase: C1A40_09440, C1A40_14030.
  Dihydrofolate <=> Tetrahydrofolate. Tetrahydrofolate + NAD+ <=> Dihydrofolate + NADH + H+ (R00936, EC 1.5.1.3). Catalysed by dihydrofolate reductase: C1A40_09430.
  Dihydrofolate <=> Tetrahydrofolate. Tetrahydrofolate + NADP+ <=> Dihydrofolate + NADPH + H+ (R00939, EC 1.5.1.3). Catalysed by dihydrofolate reductase: C1A40_09430.
  5,10-Methylenetetrahydrofolate => 5-Methyltetrahydrofolate. 5-Methyltetrahydrofolate + NAD+ <=> 5,10-Methylenetetrahydrofolate + NADH + H+ (R07168, EC 1.5.1.54). Catalysed by methylenetetrahydrofolate reductase (NADH): metF (C1A40_09735).
  5,10-Methenyltetrahydrofolate => Folinic acid. Folinic acid <=> 5,10-Methenyltetrahydrofolate + H2O (R02300, EC 2.1.2.10). Catalysed by glycine cleavage system T protein (aminomethyltransferase): gcvT.
  Folinic acid => 5,10-Methenyltetrahydrofolate. ATP + Folinic acid + H+ <=> ADP + Orthophosphate + 5,10-Methenyltetrahydrofolate (R02301, EC 6.3.3.2). Catalysed by 5-formyltetrahydrofolate cyclo-ligase: C1A40_04280.
  5,10-Methenyltetrahydrofolate => Tetrahydrofolate. 5'-Phosphoribosylglycinamide + 5,10-Methenyltetrahydrofolate + H2O <=> 5'-Phosphoribosyl-N-formylglycinamide + Tetrahydrofolate (R04326, EC 2.1.2.2). Catalysed by phosphoribosylglycinamide formyltransferase 1: C1A40_07640.
  10-Formyltetrahydrofolate => Tetrahydrofolate. 10-Formyltetrahydrofolate + H2O <=> Formate + Tetrahydrofolate (R00944, EC 3.5.1.10). Catalysed by formyltetrahydrofolate deformylase: purU (C1A40_16410).
  10-Formyltetrahydrofolate <=> Tetrahydrofolate. 10-Formyltetrahydrofolate + 5'-Phosphoribosylglycinamide <=> Tetrahydrofolate + 5'-Phosphoribosyl-N-formylglycinamide (R04325, EC 2.1.2.2). Catalysed by phosphoribosylglycinamide formyltransferase 1: C1A40_07640.
  10-Formyltetrahydrofolate <=> Tetrahydrofolate. 10-Formyltetrahydrofolate + 1-(5'-Phosphoribosyl)-5-amino-4-imidazolecarboxamide <=> Tetrahydrofolate + 1-(5'-Phosphoribosyl)-5-formamido-4-imidazolecarboxamide (R04560, EC 2.1.2.3). Catalysed by phosphoribosylaminoimidazolecarboxamide formyltransferase / IMP cyclohydrolase: C1A40_09940.
  Folate => Tetrahydrofolate. Tetrahydrofolate + 2 NAD+ <=> Folate + 2 NADH + 2 H+ (R00937, EC 1.5.1.3). Catalysed by dihydrofolate reductase: C1A40_09430.
  Folate => Tetrahydrofolate. Tetrahydrofolate + 2 NADP+ <=> Folate + 2 NADPH + 2 H+ (R00940, EC 1.5.1.3). Catalysed by dihydrofolate reductase: C1A40_09430.
  Folate <=> Dihydrofolate. Dihydrofolate + NAD+ <=> Folate + NADH + H+ (R02235, EC 1.5.1.3). Catalysed by dihydrofolate reductase: C1A40_09430.
  Folate <=> Dihydrofolate. Dihydrofolate + NADP+ <=> Folate + NADPH + H+ (R02236, EC 1.5.1.3). Catalysed by dihydrofolate reductase: C1A40_09430.

Other genes on the map:
  gcvP (C1A40_04005): glycine dehydrogenase (aminomethyl-transferring) [K00281; EC 1.4.4.2]
  lpdA (C1A40_12335): dihydrolipoyl dehydrogenase [K00382; EC 1.8.1.4]
  lpdA (C1A40_16760): dihydrolipoyl dehydrogenase [K00382; EC 1.8.1.4]
  gcvH (C1A40_04940): glycine cleavage system protein H [K02437]

Name of this pathway: One carbon pool by folate - Pseudotamlana carrageenivorans
KEGG pathway taj00670
Class: Metabolism > Metabolism of cofactors and vitamins

Modules complete in this genome:
  Glycine cleavage system (M00621)
